Organism: Cucumis sativus
Source: MapMan bin assignment (MapMan store resource 536)

Genes assigned to this bin (9):
csav3_5g002350, csav3_4g006160, csav3_1g038860, csav3_1g033750, csav3_5g027600, csav3_6g021970, csav3_6g021980, csav3_1g002910, csav3_3g043480

MapMan bin: Redox homeostasis > controlled reactive oxygen generation > NADPH-oxidase (Rboh)
Identifier: 10.1.1
Parent bin: Redox homeostasis > controlled reactive oxygen generation
